Pentose phosphate pathway in Sunxiuqinia elliptica

Class: Carbohydrate degradation. Proteins placed by automatic annotation (unreviewed entries).

Sub-pathway: D-ribulose 5-phosphate from D-glucose 6-phosphate (oxidative stage)
Step 1 of 3: glucose-6-phosphate dehydrogenase (NADP(+)) (EC 1.1.1.49); glucose-6-phosphate dehydrogenase [NAD(P)(+)] (EC 1.1.1.363). Genes: zwf (SAMN05216283_102576, A0A1I2FTD1)
  D-glucose 6-phosphate + NADP(+) = 6-phospho-D-glucono-1,5-lactone + NADPH + H(+) [RHEA:15841]
Step 2 of 3: 6-phosphogluconolactonase (EC 3.1.1.31). Genes: pgl (SAMN05216283_102575, A0A1I2FQ90)
  6-phospho-D-glucono-1,5-lactone + H2O = 6-phospho-D-gluconate + H(+) [RHEA:12556]
Step 3 of 3: phosphogluconate dehydrogenase (NADP(+)-dependent, decarboxylating) (EC 1.1.1.44). Genes: SAMN05216283_10736 (A0A1I2IZ04)
  6-phospho-D-gluconate + NADP(+) = D-ribulose 5-phosphate + CO2 + NADPH [RHEA:10116]
